# Base excision repair - Pelagibacterium halotolerans
KEGG pathway phl03410
Organism: Pelagibacterium halotolerans (Prokaryotes > Bacteria > Alphaproteobacteria > Pelagibacterium)
Derived from the reference map by orthology, which does not show that the pathway is active here.
Class: Genetic Information Processing > Replication and repair

Base excision repair (BER) is the predominant DNA damage repair pathway for the processing of small base lesions, derived from oxidation and alkylation damages. BER is normally defined as DNA repair initiated by lesion-specific DNA glycosylases and completed by either of the two sub-pathways: short-patch BER where only one nucleotide is replaced and long-patch BER where 2-13 nucleotides are replaced. Each sub-pathway of BER relies on the formation of protein complexes that assemble at the site of the DNA lesion and facilitate repair in a coordinated fashion. This process of complex formation appears to provide an increase in specificity and efficiency to the BER pathway, thereby facilitating the maintenance of genome integrity by preventing the accumulation of highly toxic repair intermediates.

## Genes
  KKY_1484: exodeoxyribonuclease III [K01142; EC 3.1.11.2]
  KKY_3317: exodeoxyribonuclease III [K01142; EC 3.1.11.2]
  KKY_449: DNA-3-methyladenine glycosylase [K01246; EC 3.2.2.20]
  KKY_2994: HhH-GPD base excision DNA repair family protein, probable 3-methyladenine DNA glycosylase/8-oxoguanine DNA glycosylase [K01247; EC 3.2.2.21]
  KKY_1985: DNA ligase [K01972; EC 6.5.1.2]
  KKY_3719: DNA polymerase I [K02335; EC 2.7.7.7]
  KKY_525: A/G-specific adenine glycosylase [K03575; EC 3.2.2.31]
  KKY_1628: DNA-3-methyladenine glycosylase II [K03652; EC 3.2.2.21]
  KKY_1164: single-stranded-DNA-specific exonuclease RecJ [K07462; EC 3.1.-.-]
  KKY_3422: formamidopyrimidine-DNA glycosylase [K10563; EC 3.2.2.23, 4.2.99.18]
  KKY_3355: endonuclease III [K10773; EC 3.2.2.-, 4.2.99.18]
  KKY_1098: uracil-DNA glycosylase, family 5 [K21929; EC 3.2.2.27]
  KKY_2392: uracil-DNA glycosylase-associated domain / uracil-DNA glycosylase, putative family 6 [K21929; EC 3.2.2.27]
  KKY_537: uracil-DNA glycosylase, family 4 [K21929; EC 3.2.2.27]
